A KEGG organism pathway
Organism: Bartonella vinsonii subsp. berkhoffii (Prokaryotes > Bacteria > Alphaproteobacteria > Bartonella)
Genes are placed on KEGG's reference pathway by orthology. The organism may not use every step.

Reactions:
  Ubiquinone + NADH + H+ => Ubiquinol + NAD+. Ubiquinone + NADH + H+ + 4 H+ <=> Ubiquinol + NAD+ + 4 H+ (R11945, EC 7.1.1.2). Catalysed by NADH-quinone oxidoreductase subunit A: nuoA (BVwin_07990); NADH-quinone oxidoreductase subunit B: nuoB (BVwin_07980); NADH-quinone oxidoreductase subunit C: nuoC (BVwin_07970).

Name of this pathway: Oxidative phosphorylation - Bartonella vinsonii subsp. berkhoffii
KEGG pathway bvn00190
Class: Metabolism > Energy metabolism

Modules complete in this genome:
  NADH:quinone oxidoreductase, prokaryotes (M00144)
  Succinate dehydrogenase, prokaryotes (M00149)
  F-type ATPase, prokaryotes and chloroplasts (M00157)
